Organism: Methanohalobium evestigatum Z-7303. Proteins placed by automatic annotation (unreviewed entries).

Sub-pathway: (S)-dihydroorotate from bicarbonate
Step 1 of 3: carbamoyl-phosphate synthase (glutamine-hydrolyzing) (EC 6.3.5.5); glutaminase (EC 3.5.1.2). Genes: carA (Metev_1444, D7E9M6)
  hydrogencarbonate + L-glutamine + 2 ATP + H2O = carbamoyl phosphate + L-glutamate + 2 ADP + phosphate + 2 H(+) [RHEA:18633]
  L-glutamine + H2O = L-glutamate + NH4(+) [RHEA:15889]
Step 1 of 3: carbamoyl-phosphate synthase (glutamine-hydrolyzing) (EC 6.3.5.5); carbamoyl-phosphate synthase (ammonia) (EC 6.3.4.16). Genes: carB (Metev_1445, D7E9M7)
  hydrogencarbonate + L-glutamine + 2 ATP + H2O = carbamoyl phosphate + L-glutamate + 2 ADP + phosphate + 2 H(+) [RHEA:18633]
  hydrogencarbonate + NH4(+) + 2 ATP = carbamoyl phosphate + 2 ADP + phosphate + 2 H(+) [RHEA:18029]
Step 2 of 3: aspartate carbamoyltransferase (EC 2.1.3.2). Genes: pyrB (Metev_1679, D7EB01)
  carbamoyl phosphate + L-aspartate = N-carbamoyl-L-aspartate + phosphate + H(+) [RHEA:20013]
Step 3 of 3: dihydroorotase (EC 3.5.2.3). Genes: pyrC (Metev_1739, D7EB60)
  (S)-dihydroorotate + H2O = N-carbamoyl-L-aspartate + H(+) [RHEA:24296]

Sub-pathway: orotate from (S)-dihydroorotate (NAD(+) route)
Step 1 of 1: dihydroorotate dehydrogenase (NAD(+)) (EC 1.3.1.14). Genes: pyrD (Metev_0220, D7E6C8)
  (S)-dihydroorotate + NAD(+) = orotate + NADH + H(+) [RHEA:13513]
  (S)-dihydroorotate + A = orotate + AH2 [RHEA:18073]

Sub-pathway: UMP from orotate
Step 1 of 2: orotate phosphoribosyltransferase (EC 2.4.2.10). Genes: pyrE (Metev_0877, D7E8V4)
  orotidine 5'-phosphate + diphosphate = orotate + 5-phospho-alpha-D-ribose 1-diphosphate [RHEA:10380]
Step 2 of 2: orotidine-5'-phosphate decarboxylase (EC 4.1.1.23). Genes: pyrF (Metev_0525, D7E895)
  orotidine 5'-phosphate + H(+) = UMP + CO2 [RHEA:11596]

Not placed at a step:
Other members. Genes: pyrK (Metev_0219, D7E6C7)

Pathway: UMP biosynthesis via de novo pathway (pyrimidine metabolism) in Methanohalobium evestigatum Z-7303.
